# Galactose metabolism - Chloracidobacterium thermophilum
KEGG pathway ctm00052
Organism: Chloracidobacterium thermophilum (Prokaryotes > Bacteria > Acidobacteriota > Chloracidobacterium)
The steps and any description are KEGG's general ones. This genome's genes are matched to them by orthology.
Class: Metabolism > Carbohydrate metabolism

UDP-Gal biosynthesis, Gal => UDP-Gal (module M00554, complete in this genome)
Step 1: alpha-D-Galactose => alpha-D-Galactose 1-phosphate. ATP + alpha-D-Galactose <=> ADP + alpha-D-Galactose 1-phosphate (R01092, EC 2.7.1.6). Catalysed by galactokinase: Cabther_B0361.
Step 2: alpha-D-Galactose 1-phosphate <=> UDP-alpha-D-galactose. UDP-glucose + alpha-D-Galactose 1-phosphate <=> D-Glucose 1-phosphate + UDP-alpha-D-galactose (R00955, EC 2.7.7.12). Catalysed by UDPglucose--hexose-1-phosphate uridylyltransferase: Cabther_B0105.

Further reactions
UDP-alpha-D-galactose <=> UDP-glucose. UDP-glucose <=> UDP-alpha-D-galactose (R00291, EC 5.1.3.2). Catalysed by UDP-glucose 4-epimerase: Cabther_B0778, Cabther_A1147, Cabther_B0224, Cabther_B0337, Cabther_A0767.
D-Tagatose 6-phosphate <=> D-Tagatose 1,6-bisphosphate. D-Tagatose 6-phosphate + ATP <=> D-Tagatose 1,6-bisphosphate + ADP (R03236, EC 2.7.1.11). Catalysed by 6-phosphofructokinase 1: Cabther_B0127; ATP-dependent phosphofructokinase / diphosphate-dependent phosphofructokinase: Cabther_A1892.
D-Tagatose 6-phosphate <=> D-Tagatose 1,6-bisphosphate. CTP + D-Tagatose 6-phosphate <=> CDP + D-Tagatose 1,6-bisphosphate (R03237, EC 2.7.1.11). Catalysed by 6-phosphofructokinase 1: Cabther_B0127.
D-Tagatose 6-phosphate <=> D-Tagatose 1,6-bisphosphate. UTP + D-Tagatose 6-phosphate <=> UDP + D-Tagatose 1,6-bisphosphate (R03238, EC 2.7.1.11). Catalysed by 6-phosphofructokinase 1: Cabther_B0127.
D-Tagatose 6-phosphate <=> D-Tagatose 1,6-bisphosphate. ITP + D-Tagatose 6-phosphate <=> IDP + D-Tagatose 1,6-bisphosphate (R03239, EC 2.7.1.11). Catalysed by 6-phosphofructokinase 1: Cabther_B0127.
alpha-D-Glucose <=> alpha-D-Glucose 6-phosphate. ATP + alpha-D-Glucose <=> ADP + alpha-D-Glucose 6-phosphate (R01786, EC 2.7.1.2). Catalysed by glucokinase: Cabther_A1232.
alpha-D-Galactosyl-(1->3)-1D-myo-inositol <=> D-Galactose + myo-Inositol. alpha-D-Galactosyl-(1->3)-1D-myo-inositol + H2O <=> myo-Inositol + D-Galactose (R01194, EC 3.2.1.22). Catalysed by alpha-galactosidase: Cabther_B0051.
Raffinose => Sucrose. Raffinose + H2O <=> D-Galactose + Sucrose (R01103, EC 3.2.1.22). Catalysed by alpha-galactosidase: Cabther_B0051.
Melibiose => D-Galactose + D-Glucose. Melibiose + H2O <=> D-Galactose + D-Glucose (R01101, EC 3.2.1.22). Catalysed by alpha-galactosidase: Cabther_B0051.
Stachyose => D-Galactose + Raffinose. Stachyose + H2O <=> Raffinose + D-Galactose (R03634, EC 3.2.1.22). Catalysed by alpha-galactosidase: Cabther_B0051.
D-Gal alpha 1->6D-Gal alpha 1->6D-Glucose => Melibiose + D-Galactose. D-Gal alpha 1->6D-Gal alpha 1->6D-Glucose + H2O <=> D-Galactose + Melibiose (R05549, EC 3.2.1.22). Catalysed by alpha-galactosidase: Cabther_B0051.
D-Glucose 1-phosphate <=> UDP-glucose. UTP + D-Glucose 1-phosphate <=> Diphosphate + UDP-glucose (R00289, EC 2.7.7.9). Catalysed by UTP--glucose-1-phosphate uridylyltransferase: Cabther_A0873.
3-beta-D-Galactosyl-sn-glycerol <=> Glycerol + D-Galactose. 3-beta-D-Galactosyl-sn-glycerol + H2O <=> D-Galactose + Glycerol (R01104, EC 3.2.1.22). Catalysed by alpha-galactosidase: Cabther_B0051.
Epimelibiose <=> D-Mannose + D-Galactose. Epimelibiose + H2O <=> D-Mannose + D-Galactose (R01329, EC 3.2.1.22). Catalysed by alpha-galactosidase: Cabther_B0051.
Melibiitol <=> D-Sorbitol + D-Galactose. Melibiitol + H2O <=> D-Sorbitol + D-Galactose (R02926, EC 3.2.1.22). Catalysed by alpha-galactosidase: Cabther_B0051.

Modules complete in this genome
UDP-Gal biosynthesis, Gal => UDP-Gal (M00554)
